Organism: Eoetvoesiella caeni. Proteins placed by automatic annotation (unreviewed entries).

Sub-pathway: glutathione from L-cysteine and L-glutamate
Step 1 of 2: glutamate--cysteine ligase (EC 6.3.2.2). Genes: gshA (DFR37_104204, A0A366HDK4)
  L-cysteine + L-glutamate + ATP = gamma-L-glutamyl-L-cysteine + ADP + phosphate + H(+) [RHEA:13285]
Step 2 of 2: glutathione synthase (EC 6.3.2.3). Genes: gshB (DFR37_103112, A0A366HFL1)
  gamma-L-glutamyl-L-cysteine + glycine + ATP = glutathione + ADP + phosphate + H(+) [RHEA:13557]

Pathway: glutathione biosynthesis (sulfur metabolism) in Eoetvoesiella caeni.
